Galactose metabolism in Enterococcus ureasiticus

Class: Carbohydrate metabolism. Proteins placed by automatic annotation (unreviewed entries).

Member: galactokinase (EC 2.7.1.6). Genes: galK (BCR21_05425, A0A1E5GQB6)
  alpha-D-galactose + ATP = alpha-D-galactose 1-phosphate + ADP + H(+) [RHEA:13553]
Member: UDP-glucose--hexose-1-phosphate uridylyltransferase (EC 2.7.7.12). Genes: galT (BCR21_05415, A0A1E5GNZ8)
  alpha-D-galactose 1-phosphate + UDP-alpha-D-glucose = alpha-D-glucose 1-phosphate + UDP-alpha-D-galactose [RHEA:13989]
Member: UDP-glucose 4-epimerase (EC 5.1.3.2). Genes: BCR21_08170 (A0A1E5GGB0), BCR21_05420 (A0A1E5GNZ0)
  UDP-alpha-D-glucose = UDP-alpha-D-galactose [RHEA:22168]
